Organism: Ciona intestinalis. Proteins placed by automatic annotation (unreviewed entries).

Sub-pathway: L-cysteine from L-homocysteine and L-serine
Step 2 of 2: cystathionine gamma-lyase (EC 4.4.1.1); homocysteine desulfhydrase (EC 4.4.1.2). Genes: ENSCING00000014315.2 (F6UMT8)
  L,L-cystathionine + H2O = 2-oxobutanoate + L-cysteine + NH4(+) [RHEA:14005]
  L-homoserine = 2-oxobutanoate + NH4(+) [RHEA:24923]
  L-homocysteine + H2O = 2-oxobutanoate + hydrogen sulfide + NH4(+) + H(+) [RHEA:14501]
  L-cysteine + H2O = hydrogen sulfide + pyruvate + NH4(+) + H(+) [RHEA:24931]
  L-selenocystathionine + H2O = L-selenocysteine + 2-oxobutanoate + NH4(+) [RHEA:31151]

Not placed at a step:
Other members. Genes: ENSCING00000018207.1 (H2XUG0)

Pathway: L-cysteine biosynthesis (amino-acid biosynthesis) in Ciona intestinalis.
